Phosphatidylethanolamine biosynthesis in Paenibacillus lentus

Class: Phospholipid metabolism. Proteins placed by automatic annotation (unreviewed entries).

Sub-pathway: phosphatidylethanolamine from CDP-diacylglycerol
Step 2 of 2: phosphatidylserine decarboxylase (EC 4.1.1.65). Genes: psd (EIM92_21170, A0A3S8RZR4)
  a 1,2-diacyl-sn-glycero-3-phospho-L-serine + H(+) = a 1,2-diacyl-sn-glycero-3-phosphoethanolamine + CO2 [RHEA:20828]
